Biotin biosynthesis in Halopseudomonas pachastrellae

Class: Cofactor biosynthesis. Proteins placed by automatic annotation (unreviewed entries).

Sub-pathway: 7,8-diaminononanoate from 8-amino-7-oxononanoate (SAM route)
Step 1 of 1: adenosylmethionine--8-amino-7-oxononanoate transaminase (EC 2.6.1.62). Genes: bioA (BXT89_12875, A0A1S8DG86)
  (8S)-8-amino-7-oxononanoate + S-adenosyl-L-methionine = S-adenosyl-4-methylsulfanyl-2-oxobutanoate + (7R,8S)-7,8-diammoniononanoate [RHEA:16861]

Sub-pathway: biotin from 7,8-diaminononanoate
Step 1 of 2: dethiobiotin synthase (EC 6.3.3.3). Genes: bioD (BXT89_14755, A0A1S8DES0)
  (7R,8S)-7,8-diammoniononanoate + CO2 + ATP = (4R,5S)-dethiobiotin + ADP + phosphate + 3 H(+) [RHEA:15805]
Step 2 of 2: biotin synthase (EC 2.8.1.6). Genes: bioB (BXT89_14775, A0A1S8DCB0)
  (4R,5S)-dethiobiotin + (sulfur carrier)-SH + 2 reduced [2Fe-2S]-[ferredoxin] + 2 S-adenosyl-L-methionine = (sulfur carrier)-H + biotin + 2 5'-deoxyadenosine + 2 L-methionine + 2 oxidized [2Fe-2S]-[ferredoxin] [RHEA:22060]

Not placed at a step:
Member: malonyl-[acyl-carrier protein] O-methyltransferase (EC 2.1.1.197). Genes: bioC (BXT89_14760, A0A1S8DDI9)
  malonyl-[ACP] + S-adenosyl-L-methionine = malonyl-[ACP] methyl ester + S-adenosyl-L-homocysteine [RHEA:17105]
Member: 8-amino-7-oxononanoate synthase (EC 2.3.1.47). Genes: bioF (BXT89_14770, A0A1S8DCB8)
  6-carboxyhexanoyl-[ACP] + L-alanine + H(+) = (8S)-8-amino-7-oxononanoate + holo-[ACP] + CO2 [RHEA:42288]
